Peptidyl-diphthamide biosynthesis in Zootermopsis nevadensis

Class: Protein modification. Proteins placed by automatic annotation (unreviewed entries).

Member: diphthine--ammonia ligase (EC 6.3.1.14). Genes: L798_03165 (A0A067RNS0)
  diphthine-[translation elongation factor 2] + NH4(+) + ATP = diphthamide-[translation elongation factor 2] + AMP + diphosphate + H(+) [RHEA:19753]
Member: 2-(3-amino-3-carboxypropyl)histidine synthase (EC 2.5.1.108). Genes: L798_11634 (A0A067QWF0)
  L-histidyl-[translation elongation factor 2] + S-adenosyl-L-methionine = 2-[(3S)-amino-3-carboxypropyl]-L-histidyl-[translation elongation factor 2] + S-methyl-5'-thioadenosine + H(+) [RHEA:36783]
Member: diphthine methyl ester synthase (EC 2.1.1.314). Genes: L798_08144 (A0A067R3Q3)
  2-[(3S)-amino-3-carboxypropyl]-L-histidyl-[translation elongation factor 2] + 4 S-adenosyl-L-methionine = diphthine methyl ester-[translation elongation factor 2] + 4 S-adenosyl-L-homocysteine + 3 H(+) [RHEA:42652]
Other members. Genes: L798_09979 (A0A067R005)
